Organism: Friedmanniella luteola. Proteins placed by automatic annotation (unreviewed entries).

Sub-pathway: glycine from L-serine
Step 1 of 1: glycine hydroxymethyltransferase (EC 2.1.2.1). Genes: glyA (SAMN04488543_0513, A0A1H1M0I9)
  (6R)-5,10-methylene-5,6,7,8-tetrahydrofolate + glycine + H2O = (6S)-5,6,7,8-tetrahydrofolate + L-serine [RHEA:15481]

Pathway: glycine biosynthesis (amino-acid biosynthesis) in Friedmanniella luteola.
